Organism: Pseudoruegeria aquimaris. Proteins placed by automatic annotation (unreviewed entries).

Sub-pathway: L-lysine from L-alpha-aminoadipate (fungal route)
Step 3 of 3: saccharopine dehydrogenase (NAD(+), L-lysine-forming) (EC 1.5.1.7). Genes: PSA7680_02518 (A0A1Y5SXG3)
  L-saccharopine + NAD(+) + H2O = L-lysine + 2-oxoglutarate + NADH + H(+) [RHEA:12440]

Pathway: L-lysine biosynthesis via AAA pathway (amino-acid biosynthesis) in Pseudoruegeria aquimaris.
